L-leucine biosynthesis in Methanohalophilus euhalobius

Class: Amino-acid biosynthesis. Proteins placed by automatic annotation (unreviewed entries).

Sub-pathway: L-leucine from 3-methyl-2-oxobutanoate
Step 2 of 4: 3-isopropylmalate dehydratase (EC 4.2.1.33). Genes: leuC (SAMN06295989_103177, A0A285F6X8), leuD (SAMN06295989_11311, A0A285GF59), leuC (SAMN06295989_1217, A0A285GIU6)
  (2R,3S)-3-isopropylmalate = (2S)-2-isopropylmalate [RHEA:32287]
Step 4 of 4: branched-chain-amino-acid transaminase (EC 2.6.1.42). Genes: ilvE (SAMN06295989_105109, A0A285FZT5)
  L-leucine + 2-oxoglutarate = 4-methyl-2-oxopentanoate + L-glutamate [RHEA:18321]
  L-valine + 2-oxoglutarate = 3-methyl-2-oxobutanoate + L-glutamate [RHEA:24813]
  L-isoleucine + 2-oxoglutarate = (S)-3-methyl-2-oxopentanoate + L-glutamate [RHEA:24801]
